Aromatic amino acid biosynthesis in Paroceanicella profunda D4M1

Genome GCF_005887635.2 (Alphaproteobacteria); 17 of 23 orthologous groups present.

- AroG2, 3-deoxy-D-arabino-heptulosonate 7-phosphate (DAHP) synthase (COG3200; EC 2.5.1.54): FDP22_RS02190 (WP_138576615.1, 456 aa)
  D-erythrose 4-phosphate + phosphoenolpyruvate + H2O = 7-phospho-2-dehydro-3-deoxy-D-arabino-heptonate + phosphate
- AroB, 3-dehydroquinate synthetase (COG0337; EC 4.2.3.4): FDP22_RS14635 (WP_138578191.1, 371 aa)
  7-phospho-2-dehydro-3-deoxy-D-arabino-heptonate = 3-dehydroquinate + phosphate
- AroQ, 3-dehydroquinate dehydratase (COG0757; EC 4.2.1.10): FDP22_RS07470 (WP_138572307.1, 148 aa), FDP22_RS22130 (WP_138577042.1, 144 aa)
  3-dehydroquinate = 3-dehydroshikimate + H2O
- AroE, Shikimate 5-dehydrogenase (COG0169; EC 1.1.1.25): FDP22_RS05585 (WP_138575701.1, 279 aa), FDP22_RS11930 (WP_138573243.1, 277 aa)
  shikimate + NADP(+) = 3-dehydroshikimate + NADPH + H(+)
- AroK, Shikimate kinase (COG0703; EC 2.7.1.71): FDP22_RS14640 (WP_138578193.1, 203 aa)
  shikimate + ATP = 3-phosphoshikimate + ADP + H(+)
- AroA, 5-enolpyruvylshikimate-3-phosphate synthase (COG0128; EC 2.5.1.19): FDP22_RS07150 (WP_138572364.1, 449 aa)
  3-phosphoshikimate + phosphoenolpyruvate = 5-O-(1-carboxyvinyl)-3-phosphoshikimate + phosphate
- AroC, Chorismate synthase (COG0082; EC 4.2.3.5): FDP22_RS10085 (WP_138571859.1, 367 aa)
  5-O-(1-carboxyvinyl)-3-phosphoshikimate = chorismate + phosphate
- PheA, Chorismate mutase (COG1605; EC 5.4.99.5): FDP22_RS03720 (WP_138577388.1, 104 aa)
  chorismate = prephenate
- PheA2, Prephenate dehydratase (COG0077; EC 4.2.1.51): FDP22_RS12055 (WP_138573289.1, 285 aa)
  prephenate + H(+) = 3-phenylpyruvate + CO2 + H2O
- TyrA, Prephenate dehydrogenase (COG0287; EC 1.3.1.12): FDP22_RS04615 (WP_138575519.1, 308 aa), FDP22_RS09435 (WP_138571973.1, 265 aa)
  prephenate + NAD(+) = 3-(4-hydroxyphenyl)pyruvate + CO2 + NADH
- TrpE, Anthranilate/para-aminobenzoate synthases component I (COG0147): FDP22_RS13765 (WP_138574511.1, 503 aa)
- PabA, Anthranilate/para-aminobenzoate synthase component II (glutamine amidotransferase) (COG0512): FDP22_RS13755 (WP_138574507.1, 192 aa)
- TrpD, Anthranilate phosphoribosyltransferase glycosyltransferase domain (COG0547; EC 2.4.2.18): FDP22_RS13750 (WP_138574505.1, 339 aa), FDP22_RS15515 (WP_138575030.1, 331 aa)
  N-(5-phospho-beta-D-ribosyl)anthranilate + diphosphate = 5-phospho-alpha-D-ribose 1-diphosphate + anthranilate
- TrpF, Phosphoribosylanthranilate isomerase (COG0135; EC 5.3.1.24): FDP22_RS07125 (WP_138572369.1, 213 aa)
  N-(5-phospho-beta-D-ribosyl)anthranilate = 1-(2-carboxyphenylamino)-1-deoxy-D-ribulose 5-phosphate
- TrpC, Indole-3-glycerol phosphate synthase (COG0134; EC 4.1.1.48): FDP22_RS13745 (WP_138574503.1, 267 aa)
  1-(2-carboxyphenylamino)-1-deoxy-D-ribulose 5-phosphate + H(+) = (1S,2R)-1-C-(indol-3-yl)glycerol 3-phosphate + CO2 + H2O
- TrpA, Tryptophan synthase alpha chain (COG0159; EC 4.2.1.20): FDP22_RS07100 (WP_138572374.1, 263 aa)
  (1S,2R)-1-C-(indol-3-yl)glycerol 3-phosphate + L-serine = D-glyceraldehyde 3-phosphate + L-tryptophan + H2O
- TrpB, Tryptophan synthase beta chain (COG0133; EC 4.2.1.20): FDP22_RS07110 (WP_138572372.1, 406 aa)
  (1S,2R)-1-C-(indol-3-yl)glycerol 3-phosphate + L-serine = D-glyceraldehyde 3-phosphate + L-tryptophan + H2O
Not found in this genome: AroGA (COG2876), AroG1 (COG0722), AroD (COG0710), AroK2 (COG1685), AroH (COG4401), TrpB2 (COG1350)
